Organism: Pseudomonas lini. Proteins placed by automatic annotation (unreviewed entries).

Member: dTDP-4-dehydrorhamnose 3,5-epimerase (EC 5.1.3.13). Genes: SAMN04490191_0725 (A0A0J6HAH6)
  dTDP-4-dehydro-6-deoxy-alpha-D-glucose = dTDP-4-dehydro-beta-L-rhamnose [RHEA:16969]
Member: dTDP-4-dehydrorhamnose reductase (EC 1.1.1.133). Genes: SAMN04490191_2740 (A0A0J6HFZ3), SAMN04490191_1777 (A0A1H1TCU3)
  dTDP-beta-L-rhamnose + NADP(+) = dTDP-4-dehydro-beta-L-rhamnose + NADPH + H(+) [RHEA:21796]

Pathway: dTDP-L-rhamnose biosynthesis (carbohydrate biosynthesis) in Pseudomonas lini.
